Peptide metabolism in Bacillus smithii 7 3 47FAA
Subsystem of AGORA2 Bacillus smithii 7 3 47FAA, a genome-scale metabolic model of Bacillus smithii 7 3 47FAA, version 2.01. It holds 18 reactions and 4 genes.

1. Hydrolysis of L-alanyl-L-aspartate, EC 3.4.11.23
   L-alanyl-L-aspartate + Water ⇌ L-alanine + L-aspartate  (cytosol)
   Genes: (HMPREF1015_RS11205 or HMPREF1015_RS02230) or HMPREF1015_RS05725 or HMPREF1015_RS13970

2. Hydrolysis of L-alanyl-L-glutamine, EC 3.4.11.23
   L-alanyl-L-glutamine + Water ⇌ L-alanine + L-glutamine  (cytosol)
   Genes: (HMPREF1015_RS11205 or HMPREF1015_RS02230) or HMPREF1015_RS05725 or HMPREF1015_RS13970

3. Hydrolysis of L-alanyl-L-glutamate, EC 3.4.11.23
   L-alanyl-L-glutamate + Water ⇌ L-alanine + L-glutamate  (cytosol)
   Genes: (HMPREF1015_RS02230 or HMPREF1015_RS11205) or HMPREF1015_RS05725 or HMPREF1015_RS13970

4. Hydrolysis of L-alanylglycine, EC 3.4.11.23
   L-alanylglycine + Water ⇌ L-alanine + Glycine  (cytosol)
   Genes: (HMPREF1015_RS11205 or HMPREF1015_RS02230) or HMPREF1015_RS05725 or HMPREF1015_RS13970

5. Hydrolysis of L-alanyl-L-histidine, EC 3.4.11.23
   L-alanyl-L-histidine + Water ⇌ L-alanine + L-histidine  (cytosol)
   Genes: (HMPREF1015_RS11205 or HMPREF1015_RS02230) or HMPREF1015_RS05725 or HMPREF1015_RS13970

6. Hydrolysis of L-alanyl-L-leucine, EC 3.4.11.23
   L-alanyl-L-leucine + Water ⇌ L-alanine + L-leucine  (cytosol)
   Genes: (HMPREF1015_RS11205 or HMPREF1015_RS02230) or HMPREF1015_RS05725 or HMPREF1015_RS13970

7. Hydrolysis of L-alanyl-L-threonine, EC 3.4.11.23
   L-alanyl-L-threonine + Water ⇌ L-alanine + L-threonine  (cytosol)
   Genes: (HMPREF1015_RS02230 or HMPREF1015_RS11205) or HMPREF1015_RS05725 or HMPREF1015_RS13970

8. Hydrolysis of L-methionyl-L-alanine, EC 3.4.11.23
   Water + L-methionyl-L-alanine ⇌ L-alanine + L-methionine  (cytosol)
   Genes: (HMPREF1015_RS02230 or HMPREF1015_RS11205) or HMPREF1015_RS05725 or HMPREF1015_RS13970

9. Hydrolysis of Glycyl-L-methionine, EC 3.4.11.23
   Glycyl-L-methionine + Water ⇌ Glycine + L-methionine  (cytosol)
   Genes: (HMPREF1015_RS11205 or HMPREF1015_RS02230) or HMPREF1015_RS05725 or HMPREF1015_RS13970

10. Hydrolysis of Glycyl-L-asparagine, EC 3.4.11.23
   Glycyl-L-asparagine + Water ⇌ L-asparagine + Glycine  (cytosol)
   Genes: (HMPREF1015_RS11205 or HMPREF1015_RS02230) or HMPREF1015_RS05725 or HMPREF1015_RS13970

11. Hydrolysis of Glycyl-L-aspartate, EC 3.4.11.23
   Glycyl-L-aspartate + Water ⇌ L-aspartate + Glycine  (cytosol)
   Genes: (HMPREF1015_RS02230 or HMPREF1015_RS11205) or HMPREF1015_RS05725 or HMPREF1015_RS13970

12. Hydrolysis of Glycyl-L-glutamine, EC 3.4.11.23
   Glycyl-L-glutamine + Water ⇌ L-glutamine + Glycine  (cytosol)
   Genes: (HMPREF1015_RS11205 or HMPREF1015_RS02230) or HMPREF1015_RS05725 or HMPREF1015_RS13970

13. Hydrolysis of Glycyl-L-glutamate, EC 3.4.11.23
   Glycyl-L-glutamate + Water ⇌ L-glutamate + Glycine  (cytosol)
   Genes: (HMPREF1015_RS11205 or HMPREF1015_RS02230) or HMPREF1015_RS05725 or HMPREF1015_RS13970

14. Hydrolysis of Glycylleucine, EC 3.4.11.2
   Glycylleucine + Water ⇌ Glycine + L-leucine  (cytosol)
   Genes: (HMPREF1015_RS11205 or HMPREF1015_RS02230) or HMPREF1015_RS05725 or HMPREF1015_RS13970

15. Hydrolysis of Glycylphenylalanine, EC 3.4.11.2
   Glycylphenylalanine + Water ⇌ Glycine + L-phenylalanine  (cytosol)
   Genes: (HMPREF1015_RS11205 or HMPREF1015_RS02230) or HMPREF1015_RS05725 or HMPREF1015_RS13970

16. Hydrolysis of Prolylglycine, EC 3.4.13.18
   Glycylproline + Water ⇌ Glycine + L-proline  (cytosol)
   Genes: (HMPREF1015_RS11205 or HMPREF1015_RS02230) or HMPREF1015_RS05725 or HMPREF1015_RS13970

17. Hydrolysis of Glycyl-L-tyrosine, EC 3.4.11.23
   Glycyl-L-tyrosine + Water ⇌ Glycine + L-tyrosine  (cytosol)
   Genes: (HMPREF1015_RS11205 or HMPREF1015_RS02230) or HMPREF1015_RS05725 or HMPREF1015_RS13970

18. Gly-Cys aminopeptidase
   Gly-Cys + Water → L-cysteine + Glycine  (cytosol)
   Genes: (HMPREF1015_RS11205 or HMPREF1015_RS02230) or HMPREF1015_RS05725 or HMPREF1015_RS13970

Genes: HMPREF1015_RS11205, HMPREF1015_RS02230, HMPREF1015_RS05725, HMPREF1015_RS13970